2259134.3 (emmamglass/Bacterial_Pathogens_GENRE_Database): Monoterpenoid biosynthesis
Organism: Sutterella megalosphaeroides
3 reactions and 1 gene.
The model file names no subsystems; reactions are grouped by the subsystem or pathway that their identifiers have in BiGG, VMH, KEGG or MetaCyc, so a group may be only a fragment of its pathway.

- Limonene + NADPH + O2 + H+ => (-)-trans-Carveol + H2O + NADP in the cytosol. (-)-Limonene,NADPH:oxygen oxidoreductase (6-hydroxylating) (EC 1.14.13.48), encoded by ag:AAC25032.
- NADP + (-)-trans-Carveol <=> Carvol + NADPH + H+ in the cytosol. Carveol Dehydrogenase (EC 1.1.1.243), encoded by ag:AAC25032.
- NADPH + O2 + H+ + Limonene => Perillyl alcohol + H2O + NADP in the cytosol. (-)-Limonene,NADPH:oxygen oxidoreductase (7-hydroxylating) (EC 1.14.13.49), encoded by ag:AAC25032.